Organism: Sulfuricaulis limicola. Proteins placed by automatic annotation (unreviewed entries).

Sub-pathway: AMP from IMP
Step 1 of 2: adenylosuccinate synthase (EC 6.3.4.4). Genes: purA (SCL_1306, A0A1B4XFN7)
  IMP + L-aspartate + GTP = N(6)-(1,2-dicarboxyethyl)-AMP + GDP + phosphate + 2 H(+) [RHEA:15753]
Step 2 of 2: adenylosuccinate lyase (EC 4.3.2.2). Genes: SCL_1975 (A0A1B4XHJ6)
  N(6)-(1,2-dicarboxyethyl)-AMP = fumarate + AMP [RHEA:16853]
  (2S)-2-[5-amino-1-(5-phospho-beta-D-ribosyl)imidazole-4-carboxamido]succinate = 5-amino-1-(5-phospho-beta-D-ribosyl)imidazole-4-carboxamide + fumarate [RHEA:23920]

Pathway: AMP biosynthesis via de novo pathway (purine metabolism) in Sulfuricaulis limicola.
